# Multi-process regulation > G-protein-dependent signalling > G-protein signalling regulator (RGS1)

Organism: Beta vulgaris
Source: MapMan bin assignment (PLAZA 5.0)

Genes assigned to this bin (1):
- EL10As2g23223

Identifier: 27.9.3
Parent bin: Multi-process regulation > G-protein-dependent signalling
